PTF1A related regulatory pathway
Organism: Sus scrofa. WikiPathways WP4147.
This pathway was inferred from Mus musculus pathway WP201 (rev 69113)] with a 81.0% conversion rate.
Classified as: transcription factor mediated signaling pathway

By summarizing published data together with our own results, this pathway shows a complicated relationships between transcriptional factors, miRNAs and some functional genes which are correlated together to generate a whole sight in early mouse development centered around Ptf1a, although there are some hypothetical relationships and the distinct development of dorsal and ventral pancreas in very early stage is neglected.

How the pathway is wired:
- KAT2B leads to PTF1A (PMID 18834332)
- PTF1A -- High level
- PTF1A leads to Acinar-specific genes (with RBPJL; PMID 17938243)
- PTF1A leads to NKX6-1 (PMID 18519637)
- PTF1A leads to PROX1 (PMID 18519637)
- PTF1A leads to Pancreas specification (PMID 18519637)
- High level inhibits Endocrine pancreas (PMID 18519637)
- High level leads to Exocrine pancreas (PMID 18519637)
- NKX6-1 leads to Endocrine pancreas (PMID 9603781, 10938085)
- PROX1 leads to Endocrine pancreas (PMID 16122728)
- CTNNB1 leads to PTF1A (PMID 17222338)
- FGF10 leads to PTF1A (PMID 16386727)
- miR-18a inhibits PTF1A (Our unpublished data)
- miR-145 inhibits PTF1A (Our unpublished data)
- miR-495 inhibits PTF1A (Our unpublished data)
- NOTCH1 leads to HES1 (PMID 16201968)
- HES1 inhibits PTF1A (PMID 16201968)
- RBPJ leads to PDX1 (with PTF1A; PMID 17803961, 17403901)
- PDX1 leads to Pancreas specification
- RBPJ leads to HES1 (PMID 17849436)
- RBPJ leads to RBPJL (with PTF1A; PMID 17938243)
- RBPJ leads to PDX1 (PMID 17849436)
- PDX1 leads to Exocrine pancreas
- Low level -- PTF1A
- Low level leads to Endocrine pancreas (PMID 18519637)
- Chymotrypsinogen leads to Exocrine pancreas

Members (11): PDX1, RBPJ, NKX6-1, CTNNB1, HES1, PROX1, NOTCH1, FGF10, KAT2B, RBPJL, PTF1A

Diagram labels: Symbols:; Documented interaction, positive; Proved interaction from our study, negative; Documented interaction, not in mouse
References:
- Junfeng Wang et al. (2005) Prox1 activity controls pancreas morphogenesis and participates in the production of "secondary transition" pancreatic endocrine cells Developmental Biology. PMID 16122728
- Ghosh, B et al. (2006) Interactions between hairy/enhancer of split-related proteins and the pancreatic transcription factor Ptf1-p48 modulate function of the PTF1 transcriptional complex Biochem J. PMID 16201968
- Fujikura, J et al. (2007) Rbp-j regulates expansion of pancreatic epithelial cells and their differentiation into exocrine cells during mouse development Dev Dyn. PMID 17849436
- Dong, P D et al. (2008) Graded levels of Ptf1a differentially regulate endocrine and exocrine fates in the developing pancreas Genes Dev. PMID 18519637
- Wells, J M et al. (2007) Wnt/beta-catenin signaling is required for development of the exocrine pancreas BMC Dev Biol. PMID 17222338
- Miyatsuka, T et al. (2007) Ptf1a and RBP-J cooperate in activating Pdx1 gene expression through binding to Area III Biochem Biophys Res Commun. PMID 17803961
- Jacquemin, P et al. (2006) An endothelial-mesenchymal relay pathway regulates early phases of pancreas development Dev Biol. PMID 16386727
- Wiebe, P O et al. (2007) Ptf1a binds to and activates area III, a highly conserved region of the Pdx1 promoter that mediates early pancreas-wide Pdx1 expression Mol Cell Biol. PMID 17403901
- Masui, T et al. (2007) Early pancreatic development requires the vertebrate Suppressor of Hairless (RBPJ) in the PTF1 bHLH complex Genes Dev. PMID 17938243
- Rodolosse, A et al. (2008) P/CAF modulates the activity of the transcription factor p48/PTF1a involved in pancreatic acinar differentiation Biochem J. PMID 18834332
- Watada H et al. (2000) Transcriptional and Translational Regulation of -Cell Differentiation Factor Nkx6.1 J Biol Chem. PMID 10938085
- Oster A et al. (1998) Rat endocrine pancreatic development in relation to two homeobox gene products (Pdx-1 and Nkx 6.1) J Histochem Cytochem. PMID 9603781